Organism: Lishizhenia tianjinensis. Proteins placed by automatic annotation (unreviewed entries).

Sub-pathway: glutaryl-CoA from L-lysine
Step 6 of 6: dihydrolipoyllysine-residue succinyltransferase (EC 2.3.1.61). Genes: SAMN05216474_1688 (A0A1I6ZWU2)
  N(6)-[(R)-dihydrolipoyl]-L-lysyl-[protein] + succinyl-CoA = N(6)-[(R)-S(8)-succinyldihydrolipoyl]-L-lysyl-[protein] + CoA [RHEA:15213]

Pathway: L-lysine degradation via saccharopine pathway (amino-acid degradation) in Lishizhenia tianjinensis.
